A KEGG organism pathway
Organism: Alcaligenes ammonioxydans (Prokaryotes > Bacteria > Betaproteobacteria > Alcaligenes)
The steps and any description are KEGG's general ones. This genome's genes are matched to them by orthology.

Reactions
- 2-Hydroxy-2,4-pentadienoate => 4-Hydroxy-2-oxopentanoate. 2-Hydroxy-2,4-pentadienoate + H2O <=> 4-Hydroxy-2-oxopentanoate (R02601, EC 4.2.1.80). Catalysed by 2-keto-4-pentenoate hydratase: FE795_01535, mhpD (FE795_12905).
- 4-Hydroxy-2-oxopentanoate => Pyruvate + Acetaldehyde. Acetaldehyde + Pyruvate <=> 4-Hydroxy-2-oxopentanoate (R00750, EC 4.1.3.39). Catalysed by 4-hydroxy 2-oxovalerate aldolase: dmpG (FE795_12915).
- Acetaldehyde => Acetyl-CoA. Acetaldehyde + CoA + NAD+ <=> Acetyl-CoA + NADH + H+ (R00228, EC 1.2.1.10). Catalysed by acetaldehyde dehydrogenase: FE795_12910.
- 2-Hydroxymuconate <=> gamma-Oxalocrotonate (R03966, EC 5.3.2.6). Catalysed by 4-oxalocrotonate tautomerase: FE795_02625.

The pathway described above: Dioxin degradation - Alcaligenes ammonioxydans
KEGG pathway aamm00621
Class: Metabolism > Xenobiotics biodegradation and metabolism
